(S)-3-hydroxy-3-methylglutaryl-CoA degradation in Bombyx mori

Class: Metabolic intermediate metabolism. Proteins placed by automatic annotation (unreviewed entries).

Sub-pathway: acetoacetate from (S)-3-hydroxy-3-methylglutaryl-CoA
Step 1 of 1: hydroxymethylglutaryl-CoA lyase (EC 4.1.3.4). Genes: Q2F684, Q2F685
  (3S)-3-hydroxy-3-methylglutaryl-CoA = acetoacetate + acetyl-CoA [RHEA:24404]

Not placed at a step:
Other members. Genes: 692821 (A0A8R1TB21)
